Biotin biosynthesis in Flavobacterium salmonis

Class: Cofactor biosynthesis. Proteins placed by automatic annotation (unreviewed entries).

Sub-pathway: 7,8-diaminononanoate from 8-amino-7-oxononanoate (SAM route)
Step 1 of 1: adenosylmethionine--8-amino-7-oxononanoate transaminase (EC 2.6.1.62). Genes: bioA (FLAT13_00434, A0A6V6YP54)
  (8S)-8-amino-7-oxononanoate + S-adenosyl-L-methionine = S-adenosyl-4-methylsulfanyl-2-oxobutanoate + (7R,8S)-7,8-diammoniononanoate [RHEA:16861]

Sub-pathway: biotin from 7,8-diaminononanoate
Step 1 of 2: dethiobiotin synthase (EC 6.3.3.3). Genes: bioD (FLAT13_00435, A0A6V6YPE8)
  (7R,8S)-7,8-diammoniononanoate + CO2 + ATP = (4R,5S)-dethiobiotin + ADP + phosphate + 3 H(+) [RHEA:15805]
  (7R,8S)-8-amino-7-(carboxyamino)nonanoate + ATP = (4R,5S)-dethiobiotin + ADP + phosphate + H(+) [RHEA:63684]
Step 2 of 2: biotin synthase (EC 2.8.1.6). Genes: bioB (FLAT13_01485, A0A6V6YUH4)
  (4R,5S)-dethiobiotin + (sulfur carrier)-SH + 2 reduced [2Fe-2S]-[ferredoxin] + 2 S-adenosyl-L-methionine = (sulfur carrier)-H + biotin + 2 5'-deoxyadenosine + 2 L-methionine + 2 oxidized [2Fe-2S]-[ferredoxin] [RHEA:22060]
